Pathway: Glycerophospholipid metabolism - Fusarium keratoplasticum
KEGG pathway fkr00564
Organism: Fusarium keratoplasticum (Eukaryotes > Fungi > Ascomycetes > Sordariomycetes)
The steps and any description are KEGG's general ones. This genome's genes are matched to them by orthology.
Class: Metabolism > Lipid metabolism

Reactions:
* Phosphatidate => 1,2-Diacyl-sn-glycerol. Phosphatidate + H2O <=> 1,2-Diacyl-sn-glycerol + Orthophosphate (R02239, EC 3.1.3.4). Catalysed by phosphatidate phosphatase LPIN: NCS57_00139600; diacylglycerol diphosphate phosphatase / phosphatidate phosphatase: NCS57_00307200.
* 1,2-Diacyl-sn-glycerol => Phosphatidate. CTP + 1,2-Diacyl-sn-glycerol <=> CDP + Phosphatidate (R09944, EC 2.7.1.174). Catalysed by diacylglycerol kinase (CTP): NCS57_00690300.
* Phosphatidylcholine => Choline phosphate + 1,2-Diacyl-sn-glycerol. Phosphatidylcholine + H2O <=> 1,2-Diacyl-sn-glycerol + Choline phosphate (R01312, EC 3.1.4.3). Catalysed by phospholipase C: NCS57_01376500.
* Phosphatidylcholine => 1-Acyl-sn-glycero-3-phosphocholine. Phosphatidylcholine + H2O <=> 1-Acyl-sn-glycero-3-phosphocholine + Fatty acid (R01315, EC 3.1.1.4). Catalysed by TAG lipase / steryl ester hydrolase / phospholipase A2 / LPA acyltransferase: NCS57_01101100.
* 1-Acyl-sn-glycero-3-phosphocholine => Phosphatidylcholine. Acyl-CoA + 1-Acyl-sn-glycero-3-phosphocholine <=> CoA + Phosphatidylcholine (R01318, EC 2.3.1.23). Catalysed by lysophospholipid acyltransferase: NCS57_00891500.
* sn-Glycerol 3-phosphate <=> Glycerone phosphate. sn-Glycerol 3-phosphate + NAD+ <=> Glycerone phosphate + NADH + H+ (R00842, EC 1.1.1.8). Catalysed by glycerol-3-phosphate dehydrogenase (NAD+): NCS57_00221700.
* Acylglycerone phosphate => 1-Acyl-sn-glycerol 3-phosphate. 1-Acyl-sn-glycerol 3-phosphate + NADP+ <=> Acylglycerone phosphate + NADPH + H+ (R02756, EC 1.1.1.101). Catalysed by 1-acylglycerone phosphate reductase: NCS57_00194300, NCS57_00535800, NCS57_00926900.
* 1-Acyl-sn-glycerol 3-phosphate => Phosphatidate. Phosphatidate + CoA <=> 1-Acyl-sn-glycerol 3-phosphate + Acyl-CoA (R02241, EC 2.3.1.51). Catalysed by lysophosphatidate acyltransferase: NCS57_00639100; lysophospholipid acyltransferase: NCS57_00891500; TAG lipase / steryl ester hydrolase / phospholipase A2 / LPA acyltransferase: NCS57_01101100; 1-acylglycerol-3-phosphate O-acyltransferase: NCS57_01266400.
* sn-Glycerol 3-phosphate <=> Glycerone phosphate. sn-Glycerol 3-phosphate + FAD <=> Glycerone phosphate + FADH2 (R00848, EC 1.1.5.3). Catalysed by glycerol-3-phosphate dehydrogenase: NCS57_00468800, NCS57_01049800.
* sn-Glycerol 3-phosphate => 1-Acyl-sn-glycerol 3-phosphate. sn-Glycerol 3-phosphate + Acyl-CoA <=> 1-Acyl-sn-glycerol 3-phosphate + CoA (R00851, EC 2.3.1.15). Catalysed by glycerol-3-phosphate O-acyltransferase / dihydroxyacetone phosphate acyltransferase: NCS57_00399100.
* Phosphatidylethanolamine => Ethanolamine phosphate + 1,2-Diacyl-sn-glycerol. Phosphatidylethanolamine + H2O <=> 1,2-Diacyl-sn-glycerol + Ethanolamine phosphate (R02052, EC 3.1.4.3). Catalysed by phospholipase C: NCS57_01376500.
* Phosphatidylethanolamine => 1-Acyl-sn-glycero-3-phosphoethanolamine. Phosphatidylethanolamine + H2O <=> 1-Acyl-sn-glycero-3-phosphoethanolamine + Fatty acid (R02053, EC 3.1.1.4). Catalysed by TAG lipase / steryl ester hydrolase / phospholipase A2 / LPA acyltransferase: NCS57_01101100.
* 1-Acyl-sn-glycero-3-phosphoethanolamine => Phosphatidylethanolamine. Phosphatidylethanolamine + CoA <=> 1-Acyl-sn-glycero-3-phosphoethanolamine + Acyl-CoA (R04480, EC 2.3.1.23). Catalysed by lysophospholipid acyltransferase: NCS57_00891500.
* Phosphatidylglycerol => 1,2-Diacyl-sn-glycerol + 1,2-Diacyl-sn-glycerol. Phosphatidylglycerol + H2O <=> 1,2-Diacyl-sn-glycerol + sn-Glycerol 3-phosphate (R02027, EC 3.1.4.3). Catalysed by phospholipase C: NCS57_01376500.
* 1-Acylglycerophosphoinositol => 1-Phosphatidyl-D-myo-inositol. Acyl-CoA + 1-Acylglycerophosphoinositol <=> CoA + 1-Phosphatidyl-D-myo-inositol (R09034, EC 2.3.1.-). Catalysed by lysophospholipid acyltransferase: NCS57_00891500.
* 1-Acyl-sn-glycero-3-phosphoserine => Phosphatidylserine. Acyl-CoA + 1-Acyl-sn-glycero-3-phosphoserine <=> CoA + Phosphatidylserine (R09035, EC 2.3.1.-). Catalysed by lysophospholipid acyltransferase: NCS57_00891500.
* 1-Acyl-sn-glycero-3-phosphoglycerol => Phosphatidylglycerol. Acyl-CoA + 1-Acyl-sn-glycero-3-phosphoglycerol <=> CoA + Phosphatidylglycerol (R09036, EC 2.3.1.-). Catalysed by lysophospholipid acyltransferase: NCS57_00891500.

Modules complete in this genome:
* Phosphatidylcholine (PC) biosynthesis, PE => PC (M00091)
* Phosphatidylethanolamine (PE) biosynthesis, ethanolamine => PE (M00092)
* Phosphatidylethanolamine (PE) biosynthesis, PA => PS => PE (M00093)
